Pathway: Mucin type O-glycan biosynthesis - Onychostoma macrolepis
KEGG pathway omc00512
Organism: Onychostoma macrolepis (Eukaryotes > Animals > Fishes > Cypriniformes)
Derived from the reference map by orthology, which does not show that the pathway is active here.
Class: Metabolism > Glycan biosynthesis and metabolism

O-glycans are a class of glycans that modify serine or threonine residues of proteins. Biosynthesis of O-glycans starts from the transfer of N-acetylgalactosamine (GalNAc) to serine or threonine. The first GalNAc may be extended with sugars including galactose, N-acetylglucosamine, fucose, or sialic acid, but not mannose, glucose, or xylose. Depending on the sugars added, there are four common O-glycan core structures, cores 1 through 4, and an additional four, cores 5 though 8. Mucins are highly O-glycosylated glycoproteins ubiquitous in mucous secretions on cell surfaces and in body fluids. Mucin O-glycans can be branched, and many sugars or groups of sugars are antigenic. Important modifications of mucin O-glycans include O-acetylation of sialic acid and O-sulfation of galactose and N-acetylglucosamine.

O-glycan biosynthesis, mucin type core (module M00056, partly present):
1. [Protein]-L-serine + UDP-N-acetyl-D-galactosamine => Tn antigen. UDP-N-acetyl-D-galactosamine + [Protein]-L-serine <=> UDP + Tn antigen (R05907, EC 2.4.1.41). Catalysed by polypeptide N-acetylgalactosaminyltransferase: galnt13 (131547436), 131547588, galnt16 (131523731), 131531985, 131532270, galnt9 (131541529), galnt6 (131532689), galnt11 (131533310), galnt4 (131525888), galnt12 (131526180), galnt18b (131543774), galnt18a (131534896), 131534923, galnt14 (131527344), galnt2 (131552224), galnt1 (131521303), 131538543, galntl6 (131538550), galnt10 (131528894), galnt8b.1 (131539067), 131539069, galnt7 (131539603), galnt17 (131554029), galnt3 (131547011).
2. Tn antigen => Thomsen-Friedenreich antigen. UDP-D-galactose + Tn antigen <=> UDP + Thomsen-Friedenreich antigen (R05908, EC 2.4.1.122). Catalysed by glycoprotein-N-acetylgalactosamine 3-beta-galactosyltransferase: c1galt1la (131531783), c1galt1lb (131542799), c1galt1a (131525858); C1GALT1-specific chaperone 1: c1galt1c1 (131553407).
3. Thomsen-Friedenreich antigen => (Gal)1 (GalNAc)1 (GlcNAc)1 (Ser/Thr)1. UDP-N-acetyl-D-glucosamine + Thomsen-Friedenreich antigen <=> UDP + G00025 (R05912, EC 2.4.1.102). Catalysed by N-acetylglucosaminyltransferase 3, mucin type: 131533912, 131534130, 131534231; beta-1,6-N-acetylglucosaminyltransferase 4: gcnt4a (131541456).
4. From the product of step 1: Tn antigen => (GalNAc)1 (GlcNAc)1 (Ser/Thr)1. Reaction R05909. No gene is listed for this step.
5. (GalNAc)1 (GlcNAc)1 (Ser/Thr)1 => (GalNAc)1 (GlcNAc)2 (Ser/Thr)1. UDP-N-acetyl-D-glucosamine + G00028 <=> UDP + G00029 (R05915, EC 2.4.1.148). Catalysed by N-acetylglucosaminyltransferase 3, mucin type: 131533912, 131534130, 131534231.
6. From the product of step 1: Tn antigen => (GalNAc)1 (GlcNAc)1 (Ser/Thr)1. Reaction R05910. No gene is listed for this step.

Further reactions:
- Tn antigen => Sialyl-Tn antigen. CMP-N-acetylneuraminate + Tn antigen <=> CMP + Sialyl-Tn antigen (R05911, EC 2.4.3.3). Catalysed by alpha-N-acetylgalactosaminide alpha-2,6-sialyltransferase (sialyltransferase 7A): st6galnac1.2 (131550950), 131551583.
- Thomsen-Friedenreich antigen => Sialyl T antigen. CMP-N-acetylneuraminate + Thomsen-Friedenreich antigen <=> CMP + Sialyl T antigen (R05913, EC 2.4.3.4). Catalysed by beta-galactoside alpha-2,3-sialyltransferase (sialyltransferase 4A): 131526454; beta-galactoside alpha-2,3-sialyltransferase (sialyltransferase 4B): st3gal2 (131524134).
- Sialyl T antigen => (Gal)1 (GalNAc)1 (Neu5Ac)2 (Ser/Thr)1. CMP-N-acetylneuraminate + Sialyl T antigen <=> CMP + G00027 (R05914, EC 2.4.3.3, 2.4.3.7). Catalysed by N-acetylgalactosaminide alpha-2,6-sialyltransferase (sialyltransferase 7C): st6galnac3 (131553319); N-acetylgalactosaminide alpha-2,6-sialyltransferase (sialyltransferase 7D): st6galnac4 (131528892); alpha-N-acetylgalactosaminide alpha-2,6-sialyltransferase (sialyltransferase 7A): st6galnac1.2, 131551583; alpha-N-acetylgalactosaminide alpha-2,6-sialyltransferase (sialyltransferase 7B): st6galnac (131551134), st6galnac2 (131535912).
- Thomsen-Friedenreich antigen => (Gal)1 (GalNAc)1 (Neu5Ac)1 (Ser/Thr)1. CMP-N-acetylneuraminate + Thomsen-Friedenreich antigen <=> CMP + G10794 (R12704, EC 2.4.3.3). Catalysed by alpha-N-acetylgalactosaminide alpha-2,6-sialyltransferase (sialyltransferase 7A): st6galnac1.2, 131551583; alpha-N-acetylgalactosaminide alpha-2,6-sialyltransferase (sialyltransferase 7B): st6galnac, st6galnac2.
- Thomsen-Friedenreich antigen => (Gal)1 (GalNAc)1 (GlcNAc)1 (Ser/Thr)1. UDP-N-acetyl-D-glucosamine + Thomsen-Friedenreich antigen <=> UDP + G13153 (R12705). Catalysed by beta-1,3-N-acetylglucosaminyltransferase 3: b3gnt3.4 (131545379), 131546315.
- (GalNAc)1 (GlcNAc)1 (Ser/Thr)1 => (Gal)1 (GalNAc)1 (GlcNAc)1 (Ser/Thr)1. UDP-D-galactose + G00031 <=> UDP + G00032 (R07628, EC 2.4.1.-). Catalysed by beta-1,4-galactosyltransferase 5: b4galt5 (131532519).

Compounds on the reference map, across all species:
[Protein]-L-serine; Tn antigen; Thomsen-Friedenreich antigen; (Gal)1 (GalNAc)1 (GlcNAc)1 (Ser/Thr)1; Sialyl T antigen; (Gal)1 (GalNAc)1 (Neu5Ac)2 (Ser/Thr)1; (GalNAc)1 (GlcNAc)1 (Ser/Thr)1; (GalNAc)1 (GlcNAc)2 (Ser/Thr)1; (GalNAc)2 (Ser/Thr)1; (GalNAc)1 (GlcNAc)1 (Ser/Thr)1; (Gal)1 (GalNAc)1 (GlcNAc)1 (Ser/Thr)1; (GalNAc)2 (Ser/Thr)1; (Gal)1 (GalNAc)1 (Ser/Thr)1; Sialyl-Tn antigen; UDP-N-acetyl-D-galactosamine; (Gal)1 (GalNAc)1 (Neu5Ac)1 (Ser/Thr)1; (Gal)1 (GalNAc)1 (GlcNAc)1 (Ser/Thr)1

Related pathways:
- Glycosaminoglycan biosynthesis - keratan sulfate
